Organism: Olea europaea
Source: MapMan bin assignment (PLAZA 5.0)

Glutathione S-transferase (2):
Oeu057387.1, Oeu057380.1

MapMan bin: Clade-specific metabolism > Brassicaceae > glucosinolate biosynthesis > benzenic and indolic core structure
Identifier: 30.1.1.6
Parent bin: Clade-specific metabolism > Brassicaceae > glucosinolate biosynthesis
Child terms with annotated genes: Clade-specific metabolism > Brassicaceae > glucosinolate biosynthesis > benzenic and indolic core structure > glutathione S-transferase (2)
